Adenosylcobalamin biosynthesis in Vitreimonas silvestris

Class: Cofactor biosynthesis. Proteins placed by automatic annotation (unreviewed entries).

Sub-pathway: adenosylcobalamin from cob(II)yrinate a,c-diamide
Step 2 of 7: corrinoid adenosyltransferase (EC 2.5.1.17). Genes: DSM104635_01194 (A0A6I6MMA1)
  2 cob(II)alamin + reduced [electron-transfer flavoprotein] + 2 ATP = 2 adenosylcob(III)alamin + 2 triphosphate + oxidized [electron-transfer flavoprotein] + 3 H(+) [RHEA:28671]
  2 cob(II)yrinate a,c diamide + reduced [electron-transfer flavoprotein] + 2 ATP = 2 adenosylcob(III)yrinate a,c-diamide + 2 triphosphate + oxidized [electron-transfer flavoprotein] + 3 H(+) [RHEA:11528]
